EMBL GEMs Desulfocurvus vexinensis DSM 17965: Murein Biosynthesis
Organism: Desulfocurvus vexinensis DSM 17965
10 reactions and 5 genes.
The model file names no subsystems; reactions are grouped by the subsystem or pathway that their identifiers have in BiGG, VMH, KEGG or MetaCyc, so a group may be only a fragment of its pathway.

- N-Acetyl-D-mannosamine + H2O + Phosphoenolpyruvate → N-Acetylneuraminate + Phosphate in the cytosol. N-Acetylneuraminate pyruvate-lyase (EC 2.5.1.56), encoded by WP_028587884.1 or WP_051444908.1.
- H2O + Two linked disacharide pentapeptide and tripeptide murein units (uncrosslinked, middle of chain) → D-Alanine + Two linked disacharide tetrapeptide and tripeptide murein units (uncrosslinked, middle of chain) in the periplasm. Murein D,D-carboxypeptidase (murein5p3p) (periplasm) (EC 3.4.16.4), no gene assigned.
- 2 Undecaprenyl-diphospho-N-acetylmuramoyl-(N-acetylglucosamine)-L-ala-D-glu-meso-2,6-diaminopimeloyl-D-ala-D-ala [cytosol] → 2 H+ [cytosol] + 2 Undecaprenyl diphosphate [cytosol] + Two linked disacharide pentapeptide murein units (uncrosslinked, middle of chain) [periplasm]. Murein polymerizing transglycosylase, encoded by WP_028587781.1 or WP_035251416.1.
- Two linked disacharide pentapeptide murein units (uncrosslinked, middle of chain) → D-Alanine + Two disacharide linked murein units, pentapeptide crosslinked tetrapeptide (A2pm->D-ala) (middle of chain) in the periplasm. Murein crosslinking transpeptidase 1A:(A2pm->D-ala) (periplasm), encoded by WP_084458107.1.
- H2O + Two disacharide linked murein units, pentapeptide crosslinked tetrapeptide (A2pm->D-ala) (middle of chain) → D-Alanine + Two disacharide linked murein units, tetrapeptide corsslinked tetrapeptide (A2pm->D-ala) (middle of chain) in the periplasm. Murein D,D-carboxypeptidase (murein5px4p) (periplasm) (EC 3.4.16.4), no gene assigned.
- Two linked disacharide pentapeptide murein units (uncrosslinked, middle of chain) → D-Alanyl-D-alanine + Two disacharide linked murein units, pentapeptide corsslinked tripeptide (A2pm->A2pm) (middle of chain) in the periplasm. Murein crosslinking transpeptidase 1B:(A2pm->A2pm) (periplasm), encoded by WP_084458107.1.
- H2O + Two disacharide linked murein units, pentapeptide corsslinked tripeptide (A2pm->A2pm) (middle of chain) → D-Alanyl-D-alanine + Two disacharide linked murein units, tripeptide crosslinked tripeptide (A2pm->A2pm) (middle of chain) in the periplasm. Murein L,D-carboxypeptidase (murein5px3p) (periplasm) (EC 3.4.17.13), no gene assigned.
- Undecaprenyl-diphospho-N-acetylmuramoyl-(N-acetylglucosamine)-L-ala-D-glu-meso-2,6-diaminopimeloyl-D-ala-D-ala [cytosol] + Two linked disacharide pentapeptide murein units (uncrosslinked, middle of chain) [periplasm] → H+ [cytosol] + Undecaprenyl diphosphate [cytosol] + Three linked disacharide pentapeptide murein units (uncrosslinked, middle of chain) [periplasm]. Murein polymerizing transglycosylase 2 (three linked units), no gene assigned.
- Three linked disacharide pentapeptide murein units (uncrosslinked, middle of chain) → 2 D-Alanine + Three disacharide linked murein units (pentapeptide crosslinked tetrapeptide (A2pm->D-ala) tetrapeptide corsslinked tetrapeptide (A2pm->D-ala)) (middle of chain) in the periplasm. Murein crosslinking transpeptidase 1A:(A2pm->D-ala) (periplasm), encoded by WP_084458107.1.
- H2O + Three disacharide linked murein units (pentapeptide crosslinked tetrapeptide (A2pm->D-ala) tetrapeptide corsslinked tetrapeptide (A2pm->D-ala)) (middle of chain) → D-Alanine + Three disacharide linked murein units (tetrapeptide crosslinked tetrapeptide (A2pm->D-ala) & tetrapeptide corsslinked tetrapeptide (A2pm->D-ala)) (middle of chain) in the periplasm. Murein D,D-carboxypeptidase (murein5px4px4p) (periplasm) (EC 3.4.16.4), no gene assigned.